L-phenylalanine biosynthesis in Jeotgalibaca porci

Class: Amino-acid biosynthesis. Proteins placed by automatic annotation (unreviewed entries).

Sub-pathway: phenylpyruvate from prephenate
Step 1 of 1: prephenate dehydratase (EC 4.2.1.51). Genes: G7058_01470 (A0A6G7WF08)
  prephenate + H(+) = 3-phenylpyruvate + CO2 + H2O [RHEA:21648]
